Organism: Homo sapiens

Components:
RGCC (Regulator of cell cycle RGCC, UniProt Q9H4X1)
CARS2 (Probable cysteine--tRNA ligase, mitochondrial, UniProt Q9HA77)

hu.MAP: huMAP3_11742.1
Evidence: machine learning method evidence used in automatic assertion (ECO:0008004)

Complex: Predicted complex CARS2-RGCC
Complex Portal accession: CPX-14488